Organism: Actinopolyspora biskrensis. Proteins placed by automatic annotation (unreviewed entries).

Sub-pathway: UDP-N-acetyl-alpha-D-glucosamine from N-acetyl-alpha-D-glucosamine 1-phosphate
Step 1 of 1: UDP-N-acetylglucosamine diphosphorylase (EC 2.7.7.23); glucosamine-1-phosphate N-acetyltransferase (EC 2.3.1.157). Genes: glmU (FHR84_003646, A0A852ZC95)
  N-acetyl-alpha-D-glucosamine 1-phosphate + UTP + H(+) = UDP-N-acetyl-alpha-D-glucosamine + diphosphate [RHEA:13509]
  alpha-D-glucosamine 1-phosphate + acetyl-CoA = N-acetyl-alpha-D-glucosamine 1-phosphate + CoA + H(+) [RHEA:13725]

Pathway: UDP-N-acetyl-alpha-D-glucosamine biosynthesis (nucleotide-sugar biosynthesis) in Actinopolyspora biskrensis.
